ARL8B: predicted functional interactions
Reactome functional interaction network. Organism: Homo sapiens.

- ARL8B has a predicted functional interaction (classifier score) with ARL8A (0.96), PLEKHM2 (0.89), RAB14 (0.90), RAB2A (0.91), RHOA (0.88).